# Methane metabolism - Blastochloris viridis
KEGG pathway bvr00680
Organism: Blastochloris viridis (Prokaryotes > Bacteria > Alphaproteobacteria > Blastochloris)
Genes are placed on KEGG's reference pathway by orthology. The organism may not use every step.
Class: Metabolism > Energy metabolism

Methane is metabolized principally by methanotrophs and methanogens in the global carbon cycle. Methanotrophs consume methane as the only source of carbon, while methanogens produce methane as a metabolic byproduct. Methylotrophs, which are microorganisms that can obtain energy for growth by oxidizing one-carbon compounds, such as methanol and methane, are situated between methanotrophs and methanogens. Methanogens can obtain energy for growth by converting a limited number of substrates to methane under anaerobic conditions. Three types of methanogenic pathways are known: CO2 to methane, methanol to methane, and acetate to methane. Methanogens use 2-mercaptoethanesulfonate (CoM; coenzyme M) as the terminal methyl carrier in methanogenesis and have four enzymes for CoM biosynthesis. Coenzyme B-Coenzyme M heterodisulfide reductase (Hdr), requiring for the final reaction steps of methanogenic pathway, is divided into two types: cytoplasmic HdrABC in most methanogens and membrane-bound HdrED in Methanosarcina species. In methanotrophs and methyltrophs methane is oxidized to form formaldehyde, which is at the diverging point for further oxidation to CO2 for energy source and assimilation for biosynthesis. There are three pathways that convert formaldehyde to C2 or C3 compounds: serine pathway, ribulose monophosphate pathway, and xylulose monophosphate pathway. The first two pathways are found in prokaryotes and the third is found in yeast. As a special case of methylotrophs, various amines can be used as carbon sources in trimethylamine metabolism.

Serine biosynthesis, glycerate-3P => serine (module M00020, complete in this genome):
1. 3-Phospho-D-glycerate => 3-Phosphonooxypyruvate. 3-Phospho-D-glycerate + NAD+ <=> 3-Phosphonooxypyruvate + NADH + H+ (R01513, EC 1.1.1.95). Catalysed by D-3-phosphoglycerate dehydrogenase / 2-oxoglutarate reductase: BVIR_3040.
2. 3-Phosphonooxypyruvate => O-Phospho-L-serine. O-Phospho-L-serine + 2-Oxoglutarate <=> 3-Phosphonooxypyruvate + L-Glutamate (R04173, EC 2.6.1.52). Catalysed by phosphoserine aminotransferase: BVIR_3041.
3. O-Phospho-L-serine => L-Serine. O-Phospho-L-serine + H2O <=> L-Serine + Orthophosphate (R00582, EC 3.1.3.3). Catalysed by phosphoserine phosphatase: BVIR_3017.

Formaldehyde assimilation, serine pathway (module M00346, partly present):
1. Glycine => L-Serine. 5,10-Methylenetetrahydrofolate + Glycine + H2O <=> Tetrahydrofolate + L-Serine (R00945, EC 2.1.2.1). Catalysed by glycine hydroxymethyltransferase: BVIR_2190.
2. L-Serine => Hydroxypyruvate. Reaction R00588. No gene is listed for this step.
3. Hydroxypyruvate => D-Glycerate. Reaction R01388. No gene is listed for this step.
4. D-Glycerate => 2-Phospho-D-glycerate. D-Glycerate + ATP <=> 2-Phospho-D-glycerate + ADP (R08572, EC 2.7.1.165). Catalysed by glycerate 2-kinase: BVIR_1066.
5. 2-Phospho-D-glycerate <=> Phosphoenolpyruvate. 2-Phospho-D-glycerate <=> Phosphoenolpyruvate + H2O (R00658, EC 4.2.1.11). Catalysed by enolase 1/2/3: BVIR_1930.
6. Phosphoenolpyruvate => Oxaloacetate. Reaction R00345. No gene is listed for this step.
7. Oxaloacetate => (S)-Malate. (S)-Malate + NAD+ <=> Oxaloacetate + NADH + H+ (R00342, EC 1.1.1.37). Catalysed by malate dehydrogenase: BVIR_2648.
8. (S)-Malate => L-Malyl-CoA. Reaction R01256. No gene is listed for this step.
9. L-Malyl-CoA => Glyoxylate. L-Malyl-CoA <=> Acetyl-CoA + Glyoxylate (R00473, EC 4.1.3.24). Catalysed by malyl-CoA/(S)-citramalyl-CoA lyase: BVIR_1803.
10. Glyoxylate => Glycine. Reaction R00588. No gene is listed for this step.

Formaldehyde assimilation, xylulose monophosphate pathway (module M00344, partly present):
1. Formaldehyde => Glycerone. Reaction R01440. No gene is listed for this step.
2. Glycerone => Glycerone phosphate. Reaction R01011. No gene is listed for this step.
3. Glycerone phosphate <=> D-Fructose 1,6-bisphosphate. D-Fructose 1,6-bisphosphate <=> Glycerone phosphate + D-Glyceraldehyde 3-phosphate (R01068, EC 4.1.2.13). Catalysed by fructose-bisphosphate aldolase, class II: BVIR_581.
4. D-Fructose 1,6-bisphosphate => D-Fructose 6-phosphate. D-Fructose 1,6-bisphosphate + H2O <=> D-Fructose 6-phosphate + Orthophosphate (R00762, EC 3.1.3.11). Catalysed by fructose-1,6-bisphosphatase I: BVIR_584; fructose-1,6-bisphosphatase II / sedoheptulose-1,7-bisphosphatase: BVIR_1757.

Further reactions:
- Acetate <=> Acetyl-CoA. ATP + Acetate + CoA <=> AMP + Diphosphate + Acetyl-CoA (R00235, EC 6.2.1.1). Catalysed by acetyl-CoA synthetase: BVIR_140, BVIR_252, BVIR_374.
- (2S)-2-Phospholactate => (2S)-Lactyl-2-diphospho-5'-guanosine. (2S)-2-Phospholactate + GTP <=> (2S)-Lactyl-2-diphospho-5'-guanosine + Diphosphate (R09397, EC 2.7.7.68). Catalysed by 2-phospho-L-lactate/phosphoenolpyruvate guanylyltransferase: BVIR_2252.
- (2R)-3-Sulfolactate => 3-Sulfopyruvate. (2R)-3-Sulfolactate + NAD+ <=> 3-Sulfopyruvate + NADH + H+ (R07136, EC 1.1.1.37). Catalysed by malate dehydrogenase: BVIR_2648.
- D-Fructose 6-phosphate => D-Fructose 1,6-bisphosphate. ATP + D-Fructose 6-phosphate <=> ADP + D-Fructose 1,6-bisphosphate (R00756, EC 2.7.1.11). Catalysed by 6-phosphofructokinase 2: BVIR_3069.
- L-Serine => 5,10-Methylenetetrahydromethanopterin. L-Serine + 5,6,7,8-Tetrahydromethanopterin <=> 5,10-Methylenetetrahydromethanopterin + Glycine + H2O (R09099, EC 2.1.2.1). Catalysed by glycine hydroxymethyltransferase: BVIR_2190.
- 2-Phospho-D-glycerate <=> 3-Phospho-D-glycerate (R01518, EC 5.4.2.11). Catalysed by 2,3-bisphosphoglycerate-dependent phosphoglycerate mutase: BVIR_2930.
- Phosphoenolpyruvate => Enolpyruvoyl-2-diphospho-5'-guanosine. Phosphoenolpyruvate + GTP <=> Enolpyruvoyl-2-diphospho-5'-guanosine + Diphosphate (R12646, EC 2.7.7.105). Catalysed by 2-phospho-L-lactate/phosphoenolpyruvate guanylyltransferase: BVIR_2252.
- CO2 => Formate. Formate + NADP+ <=> CO2 + NADPH + H+ (R00134, EC 1.17.1.10). Catalysed by formate dehydrogenase (NADP+) beta subunit: BVIR_2956.

Modules complete in this genome:
- Serine biosynthesis, glycerate-3P => serine (M00020)
